Lipoprotein biosynthesis (diacylglyceryl transfer) in Rhodocyclus tenuis

Class: Protein modification. Proteins placed by automatic annotation (unreviewed entries).

Member: phosphatidylglycerol--prolipoprotein diacylglyceryl transferase (EC 2.5.1.145). Genes: lgt (GGD90_000757, A0A840G604)
  L-cysteinyl-[prolipoprotein] + a 1,2-diacyl-sn-glycero-3-phospho-(1'-sn-glycerol) = an S-1,2-diacyl-sn-glyceryl-L-cysteinyl-[prolipoprotein] + sn-glycerol 1-phosphate + H(+) [RHEA:56712]
